Heme biosynthesis in Sulfuriflexus mobilis aks1

Genome GCF_003967195.1 (Gammaproteobacteria); 12 of 14 orthologous groups present.

- GlnS, Glutamyl-tRNA synthetase (COG0008; EC 6.1.1.17): EL386_RS05445 (WP_126454198.1, 471 aa), EL386_RS05450 (WP_126454200.1, 562 aa), EL386_RS06755 (WP_126454664.1, 314 aa)
- HemA, Glutamyl-tRNA reductase (COG0373; EC 1.2.1.70): EL386_RS02765 (WP_126453092.1, 419 aa)
- HemL, Glutamate-1-semialdehyde aminotransferase (COG0001; EC 5.4.3.8): EL386_RS13060 (WP_126456670.1, 426 aa)
- HemB, Delta-aminolevulinic acid dehydratase (porphobilinogen synthase) (COG0113; EC 4.2.1.24): EL386_RS15205 (WP_269471108.1, 338 aa)
- HemC, Porphobilinogen deaminase (COG0181; EC 2.5.1.61): EL386_RS15325 (WP_126457096.1, 310 aa)
- HemD, Uroporphyrinogen-III synthase (COG1587; EC 4.2.1.75): EL386_RS15320 (WP_126457095.1, 257 aa)
- HemE, Uroporphyrinogen-III decarboxylase (COG0407; EC 4.1.1.37): EL386_RS00590 (WP_126452249.1, 354 aa)
- HemF, Coproporphyrinogen III oxidase, oxygen-dependent (COG0408; EC 1.3.3.3): EL386_RS15165 (WP_126457057.1, 304 aa)
- HemN, Coproporphyrinogen III oxidase, SAM-dependent (COG0635; EC 1.3.98.3): EL386_RS00905 (WP_126452367.1, 392 aa), EL386_RS10690 (WP_197722061.1, 464 aa)
- HemJ, Protoporphyrinogen oxidase HemJ (COG1981; EC 1.3.99.-): EL386_RS12995 (WP_126456657.1, 141 aa)
- HemH, Protoheme ferro-lyase (ferrochelatase) (COG0276; EC 4.99.1.1): EL386_RS05765 (WP_126454313.1, 360 aa)
- CysG2, Siroheme synthase (precorrin-2 oxidase/ferrochelatase domain) (COG1648; EC 1.3.1.76): EL386_RS08280 (WP_126455197.1, 470 aa)
Not found in this genome: FldA (COG0716), HemY (COG1232)
